AGORA2 Staphylococcus simulans ACS 120 V Sch1, a genome-scale metabolic model of Staphylococcus simulans ACS 120 V Sch1: subsystems with one or two reactions

Polycyclic aromatic hydrocarbon degradation
1. Salicylate hydroxylase (EC 1.14.13.1)
   1-Hydroxy-2-naphthoate + 2 H+ + NADH + O2 → 1,2-Naphthalenediol + CO2 + H2O + NAD+  (cytosol)
   Genes: g.28050.CDS.887
2. salicylate,NADH:oxygen oxidoreductase (1-hydroxylating, decarboxylating), EC 1.14.13.1
   H+ + NADH + O2 + Salicylic acid, o-Hydroxybenzoic acid → Catechol + CO2 + H2O + NAD+  (cytosol)
   Genes: g.28050.CDS.887

Benzoate degradation
1. 4-oxalocrotonate tautomerase, EC 5.3.2.6
   2-Hydroxymuconate ⇌ 4-Oxalocrotonate  (cytosol)
   Genes: g.28050.CDS.1199

Aminobenzoate degradation
1. 4-Nitrophenyl phosphate phosphohydrolase, EC 3.1.3.1, 3.1.3.2, 3.1.3.41
   4-nitrophenyl phosphate(2-) + H2O → H+ + phosphate + 4-Hydroxynitrobenzene, p-Nitrophenol  (cytosol)
   Genes: g.28050.CDS.1258
2. Acylamide aminohydrolase, EC 3.5.1.4
   Benzamide + H2O → benzoate + Ammonium  (cytosol)
   Genes: g.28050.CDS.2286

Methane metabolism
1. 6-phospho-3-hexuloisomerase, EC 5.3.1.27
   D-arabino-6-Phospho-hex-3-ulose ⇌ D-Fructose 6-phosphate  (cytosol)
   Genes: g.28050.CDS.1888

Glutathione metabolism
1. Alanyl Aminopeptidase (Cys-Gly), EC 3.4.11.1, 3.4.11.2, 3.4.11.23, 3.4.13.-, 3.4.13.18
   L-cysteinylglycine + H2O → L-cysteine + Glycine  (cytosol)
   Genes: g.28050.CDS.2132 or g.28050.CDS.2426 or g.28050.CDS.1297
2. Gamma-glutamyltransferase, EC 2.3.2.2
   L-cysteinylglycine + L-glutamate → Reduced glutathione + H2O  (cytosol)

Oxidative phosphorylation
1. Cytochrome Cbb3 oxidase (Ubiquinol), EC 1.10.3.10
   4 H+ [cytosol] + 0.5 O2 [cytosol] + Ubiquinol-8 [cytosol] → H2O [cytosol] + 4 H+ [extracellular space] + Ubiquinone-8 [cytosol]
   Genes: 883166.5.966_10.peg or 883166.5.967_9.peg or 883166.5.968_11.peg or 883166.5.969_12.peg
2. Inorganic Diphosphatase, EC 3.6.1.1
   H2O + Diphosphate → H+ + 2 phosphate  (cytosol)
   Genes: g.28050.CDS.2367

Heparan sulfate degradation
1. B-galactosidase (Lactulose)
   H2O + Lactulose → D-Fructose + D-Galactose  (cytosol)
   Genes: 883166.5.303_12.peg

tRNA Charging
1. glutamyl-tRNA reductase, EC 1.2.1.70
   L-Glutamyl-tRNA(Glu) + H+ + NADPH → L-Glutamate 1-semialdehyde + NADP+ + tRNA (Glu)  (cytosol)
   Genes: g.28050.CDS.1680
2. Glutamyl-tRNA synthetase, EC 6.1.1.17
   ATP + L-glutamate + tRNA (Glu) → AMP + L-Glutamyl-tRNA(Glu) + Diphosphate  (cytosol)
   Genes: g.28050.CDS.1893

Miscellaneous
1. Carboxylic Acid Dissociation, EC 4.2.1.1
   CO2 + H2O ⇌ H+ + Bicarbonate  (cytosol)
   Genes: g.28050.CDS.2088
2. Peroxidase (Multiple Substrates), EC 1.11.1.21, 1.11.1.6, 1.11.1.7
   Hydrogen peroxide + methanol → formaldehyde + 2 H2O  (cytosol)
   Genes: g.28050.CDS.258 or g.28050.CDS.243

Selenoamino acid metabolism
1. Cystathionine Gamma-Lyase, EC 4.4.1.1
   H2O + selenomethionine ⇌ 2-Oxobutanoate + Methaneselenol + Ammonium  (cytosol)
   Genes: 883166.5.856.peg
2. Selanocystathionine Beta-Synthase, EC 4.2.1.22
   Selenohomocysteine + L-serine → H2O + Selenocystathionine  (cytosol)
   Genes: g.28050.CDS.838

Lipopolysaccharide biosynthesis
1. 3-deoxy-manno-octulosonate cytidylyltransferase, EC 2.7.7.38
   CTP + 3-Deoxy-D-manno-2-octulosonate → CMP-3-deoxy-D-manno-octulosonate + Diphosphate  (cytosol)
   Genes: g.28050.CDS.1468

Taurine and hypotaurine metabolism
1. 3-Sulfoalanine Carboxy-Lyase, EC 4.1.1.15, 4.1.1.29
   L-cysteate(1-) + H+ → CO2 + Taurine  (cytosol)
   Genes: g.28050.CDS.2055

Plant polysaccharide degradation
1. raffinose hydrolyzing enzyme, EC 3.2.1.26
   H2O + Raffinose → D-Fructose + Melibiose  (cytosol)
   Genes: g.28050.CDS.1848 or g.28050.CDS.2057

Vitamin A metabolism
1. Retinol Dehydrogenase (All-Trans), EC 1.1.1.1, 1.1.1.105
   NAD+ + All-trans-Retinol ⇌ H+ + NADH + All-trans-Retinal  (cytosol)
   Genes: g.28050.CDS.594 or g.28050.CDS.491 or g.28050.CDS.844

Lipoate metabolism
1. RE1944, EC 2.3.1.65
   ATP + Lipoate ⇌ lipoyl-AMP(1-) + Diphosphate  (cytosol)
   Genes: g.28050.CDS.1370 or g.28050.CDS.551 or g.28050.CDS.1658

Others
1. Peptide-methionine thioredoxin-disulfide S-oxidoreductase
   H2O + Peptide-L-methionine + Oxidized thioredoxin ⇌ Peptide-L-methionine (R)-S-oxide + Reduced thioredoxin  (cytosol)
   Genes: g.28050.CDS.1853

Bile acid synthesis
1. Alcohol Dehydrogenase Bile Acid Biosynthesis
   NAD+ + 5beta-cholestane-3alpha,7alpha,26-triol ⇌ H+ + NADH + 3alpha,7alpha-dihydroxy-5beta-cholestan-26-al  (cytosol)
   Genes: g.28050.CDS.491 or g.28050.CDS.594 or g.28050.CDS.844